# Protein modification > phosphorylation > TKL protein kinase superfamily > MLK protein kinase families > protein kinase (MLK-II)

Organism: Carpinus fangiana
Source: MapMan bin assignment (PLAZA 5.0)

Genes assigned to this bin (1):
- Cfa013135

Identifier: 18.4.1.31.2
Parent bin: Protein modification > phosphorylation > TKL protein kinase superfamily > MLK protein kinase families
